A KEGG organism pathway
Organism: Capsicum annuum (peppers) (Eukaryotes > Plants > Eudicots > Nightshade family)
Genes are placed on KEGG's reference pathway by orthology. The organism may not use every step.

[Reaction sequence 1]
(1) GTP => 2,5-Diamino-6-(5-phospho-D-ribosylamino)pyrimidin-4(3H)-one. GTP + 4 H2O <=> Formate + 2,5-Diamino-6-(5-phospho-D-ribosylamino)pyrimidin-4(3H)-one + 2 Orthophosphate (R00425, EC 3.5.4.25). Catalysed by 3,4-dihydroxy 2-butanone 4-phosphate synthase / GTP cyclohydrolase II: 107840068, 107848460, 107851380.
(2) 2,5-Diamino-6-(5-phospho-D-ribosylamino)pyrimidin-4(3H)-one => 5-Amino-6-(5'-phosphoribosylamino)uracil. 2,5-Diamino-6-(5-phospho-D-ribosylamino)pyrimidin-4(3H)-one + H2O <=> 5-Amino-6-(5'-phosphoribosylamino)uracil + Ammonia (R03459, EC 3.5.4.26). Catalysed by diaminohydroxyphosphoribosylaminopyrimidine deaminase / 5-amino-6-(5-phosphoribosylamino)uracil reductase: 107839175, 107863918.
(3) 5-Amino-6-(5'-phosphoribosylamino)uracil => 5-Amino-6-(5'-phospho-D-ribitylamino)uracil. 5-Amino-6-(5'-phospho-D-ribitylamino)uracil + NADP+ <=> 5-Amino-6-(5'-phosphoribosylamino)uracil + NADPH + H+ (R03458, EC 1.1.1.193). Catalysed by diaminohydroxyphosphoribosylaminopyrimidine deaminase / 5-amino-6-(5-phosphoribosylamino)uracil reductase: 107839175, 107863918.
(4) 5-Amino-6-(5'-phospho-D-ribitylamino)uracil => 5-Amino-6-(1-D-ribitylamino)uracil. 5-Amino-6-(5'-phospho-D-ribitylamino)uracil + H2O <=> 5-Amino-6-(1-D-ribitylamino)uracil + Orthophosphate (R07280, EC 3.1.3.104). Catalysed by FMN hydrolase / 5-amino-6-(5-phospho-D-ribitylamino)uracil phosphatase: 107871411, 124898825; 5-amino-6-(5-phospho-D-ribitylamino)uracil phosphatase: 107851784, 107865099.
(5) New starting compound: D-Ribulose 5-phosphate => L-3,4-Dihydroxybutan-2-one 4-phosphate. D-Ribulose 5-phosphate <=> L-3,4-Dihydroxybutan-2-one 4-phosphate + Formate (R07281, EC 4.1.99.12). Catalysed by 3,4-dihydroxy 2-butanone 4-phosphate synthase / GTP cyclohydrolase II: 107840068, 107848460, 107851380.
(6) 5-Amino-6-(1-D-ribitylamino)uracil + L-3,4-Dihydroxybutan-2-one 4-phosphate => 6,7-Dimethyl-8-(D-ribityl)lumazine. 5-Amino-6-(1-D-ribitylamino)uracil + L-3,4-Dihydroxybutan-2-one 4-phosphate <=> 6,7-Dimethyl-8-(D-ribityl)lumazine + 2 H2O + Orthophosphate (R04457, EC 2.5.1.78). Catalysed by 6,7-dimethyl-8-ribityllumazine synthase: 107847006, 107851524.
(7) 6,7-Dimethyl-8-(D-ribityl)lumazine => Riboflavin. 2 6,7-Dimethyl-8-(D-ribityl)lumazine <=> Riboflavin + 5-Amino-6-(1-D-ribitylamino)uracil (R00066, EC 2.5.1.9). Catalysed by riboflavin synthase: 107855039.
(8) Riboflavin => FMN. ATP + Riboflavin <=> ADP + FMN (R00549, EC 2.7.1.26). Catalysed by riboflavin kinase / FMN hydrolase: 107856184, 107859469.
(9) FMN => FAD. ATP + FMN <=> Diphosphate + FAD (R00161, EC 2.7.7.2). Catalysed by FAD synthetase: 107870373.

[Further reactions]
FMN => Riboflavin. FMN + H2O <=> Riboflavin + Orthophosphate (R00548, EC 3.1.3.102, 3.1.3.2). Catalysed by tartrate-resistant acid phosphatase type 5: 107870529, 107862848, 107875829; FMN hydrolase / 5-amino-6-(5-phospho-D-ribitylamino)uracil phosphatase: 107871411, 124898825; riboflavin kinase / FMN hydrolase: 107856184, 107859469.
FAD => FMN. FAD + H2O <=> AMP + FMN (R00160, EC 3.6.1.9). Catalysed by ectonucleotide pyrophosphatase/phosphodiesterase family member 1/3: 107877828.
Prenol => Dimethylallyl phosphate. Prenol + ATP <=> Dimethylallyl phosphate + ADP (R12897, EC 2.7.1.-). Catalysed by hydroxyethylthiazole kinase: 107871248.

Name of this pathway: Riboflavin metabolism - Capsicum annuum (peppers)
KEGG pathway cann00740
Class: Metabolism > Metabolism of cofactors and vitamins

[Modules complete in this genome]
Riboflavin biosynthesis, plants and bacteria, GTP => riboflavin/FMN/FAD (M00125)
